Fatty acid beta-oxidation in Hymenobacter wooponensis

Class: Lipid metabolism. Proteins placed by automatic annotation (unreviewed entries).

Member: 3-hydroxyacyl-CoA dehydrogenase (EC 1.1.1.35). Genes: EU557_19445 (A0A4Z0MG70)
  a (3S)-3-hydroxyacyl-CoA + NAD(+) = a 3-oxoacyl-CoA + NADH + H(+) [RHEA:22432]
